Organism: Modicisalibacter ilicicola DSM 19980. Proteins placed by automatic annotation (unreviewed entries).

Member: 6-carboxytetrahydropterin synthase (EC 4.1.2.50). Genes: SAMN02745148_01533 (A0A1M4XZT2), SAMN02745148_01827 (A0A1M4Z1N7)
  7,8-dihydroneopterin 3'-triphosphate + H2O = 6-carboxy-5,6,7,8-tetrahydropterin + triphosphate + acetaldehyde + 2 H(+) [RHEA:27966]

Pathway: 7-cyano-7-deazaguanine biosynthesis (purine metabolism) in Modicisalibacter ilicicola DSM 19980.
